phaeogem Halopteris paniculata: PWY1ZNC-1
Organism: Halopteris paniculata
4 reactions and 8 genes.

reaction | equation | compartment | EC | gene rule | PMID
SULFATE-ADENYLYLTRANS-RXN: ATP:sulfate adenylyltransferase | ATP + H+ + sulfate ⇌ adenosine 5'-phosphosulfate + diphosphate | cytosol | - | (H_paniculata_contig77_15710_1) or (H_paniculata_contig7389_15361_1) or (H_paniculata_contig1070_448_1) or (H_paniculata_contig1642_3666_1 and H_paniculata_contig5549_13046_1) or (H_paniculata_contig20051_5156_1) or (H_paniculata_contig5549_13046_1) | -
ADENYLYLSULFKIN-RXN: ATP:adenylylsulfate 3'-phosphotransferase | adenosine 5'-phosphosulfate + ATP → H+ + 3'-phosphoadenylyl-sulfate + ADP | cytosol | - | (H_paniculata_contig1070_448_1) or (H_paniculata_contig77_15710_1) or (H_paniculata_contig5549_13046_1) or (H_paniculata_contig20051_5156_1) or (H_paniculata_contig1642_3666_1 and H_paniculata_contig5549_13046_1) | -
1.8.4.8-RXN | 3'-phosphoadenylyl-sulfate + a reduced thioredoxin → adenosine 3',5'-bisphosphate + sulfite + an oxidized thioredoxin + 2 H+ | cytosol | - | H_paniculata_contig5546_13037_1 | -
SULFITE-REDUCTASE-FERREDOXIN-RXN | sulfite + 6 a reduced ferredoxin [iron-sulfur] cluster + 8 H+ → hydrogen sulfide + 6 an oxidized ferredoxin [iron-sulfur] cluster + 3 H2O | cytosol | - | H_paniculata_contig10200_155_1 | -